Organism: Cohaesibacter gelatinilyticus. Proteins placed by automatic annotation (unreviewed entries).

Sub-pathway: protoheme from protoporphyrin-IX
Step 1 of 1: protoporphyrin ferrochelatase (EC 4.98.1.1); coproporphyrin ferrochelatase (EC 4.99.1.9). Genes: hemH (SAMN06265368_0754, A0A285NE54)
  heme b + 2 H(+) = protoporphyrin IX + Fe(2+) [RHEA:22584]
  Fe-coproporphyrin III + 2 H(+) = coproporphyrin III + Fe(2+) [RHEA:49572]

Pathway: protoheme biosynthesis (porphyrin-containing compound metabolism) in Cohaesibacter gelatinilyticus.
